Molybdopterin biosynthesis in Paenibacillus silvestris

Class: Cofactor biosynthesis. Proteins placed by automatic annotation (unreviewed entries).

Member: molybdopterin molybdotransferase (EC 2.10.1.1). Genes: GQF01_16675 (A0A6L8V2H3), GQF01_20395 (A0A6L8V2I8), GQF01_24615 (A0A6L8V4T3)
  adenylyl-molybdopterin + molybdate = Mo-molybdopterin + AMP + H(+) [RHEA:35047]
Member: GTP 3',8-cyclase (EC 4.1.99.22). Genes: moaA (GQF01_20390, A0A6L8V4J5)
  GTP + AH2 + S-adenosyl-L-methionine = (8S)-3',8-cyclo-7,8-dihydroguanosine 5'-triphosphate + 5'-deoxyadenosine + L-methionine + A + H(+) [RHEA:49576]
Member: cyclic pyranopterin monophosphate synthase (EC 4.6.1.17). Genes: moaC (GQF01_16685, A0A6L8UZU0)
  (8S)-3',8-cyclo-7,8-dihydroguanosine 5'-triphosphate = cyclic pyranopterin phosphate + diphosphate [RHEA:49580]
Other members. Genes: GQF01_16680 (A0A6L8V0J7)
